Glutathione metabolism in Neoasaia chiangmaiensis

Class: Sulfur metabolism. Proteins placed by automatic annotation (unreviewed entries).

Member: glutathione gamma-glutamate hydrolase (EC 3.4.19.13); gamma-glutamyltransferase (EC 2.3.2.2). Genes: ggt (A0U93_14965, A0A1U9KT57)
  an S-substituted glutathione + H2O = an S-substituted L-cysteinylglycine + L-glutamate [RHEA:59468]
  glutathione + H2O = L-cysteinylglycine + L-glutamate [RHEA:28807]
  an N-terminal (5-L-glutamyl)-[peptide] + an alpha-amino acid = 5-L-glutamyl amino acid + an N-terminal L-alpha-aminoacyl-[peptide] [RHEA:23904]
